A KEGG organism pathway
Organism: Mycolicibacterium smegmatis MC2 155 (Prokaryotes > Bacteria > Actinomycetota > Mycolicibacterium)
Genes are placed on KEGG's reference pathway by orthology. The organism may not use every step.

## Reaction sequence 1
1) Propanoyl-CoA => (S)-Methylmalonyl-CoA. ATP + Propanoyl-CoA + HCO3- <=> ADP + Orthophosphate + (S)-Methylmalonyl-CoA (R01859, EC 6.4.1.3). Catalysed by acetyl-CoA/propionyl-CoA/long-chain acyl-CoA carboxylase, biotin carboxylase, biotin carboxyl carrier protein: LJ00_09010; acetyl-CoA/propionyl-CoA carboxylase carboxyl transferase subunit: LJ00_21455; propionyl-CoA/long-chain acyl-CoA carboxylase carboxyl transferase subunit: LJ00_09040; acyl-CoA carboxylase epsilon subunit: LJ00_09035.
2) (S)-Methylmalonyl-CoA <=> (R)-Methylmalonyl-CoA. (R)-Methylmalonyl-CoA <=> (S)-Methylmalonyl-CoA (R02765, EC 5.1.99.1). Catalysed by methylmalonyl-CoA/ethylmalonyl-CoA epimerase: LJ00_24335.
3) (R)-Methylmalonyl-CoA <=> Succinyl-CoA (R00833, EC 5.4.99.2). Catalysed by methylmalonyl-CoA mutase: LJ00_15705, LJ00_15710; methylmalonyl-CoA mutase, N-terminal domain: LJ00_24140; methylmalonyl-CoA mutase, C-terminal domain: LJ00_24135.

## Reaction sequence 2 (genes listed for only part of it)
1) L-Leucine <=> 4-Methyl-2-oxopentanoate. L-Leucine + 2-Oxoglutarate <=> 4-Methyl-2-oxopentanoate + L-Glutamate (R01090, EC 2.6.1.42). Catalysed by branched-chain amino acid aminotransferase: LJ00_21200.
2) 4-Methyl-2-oxopentanoate + Enzyme N6-(lipoyl)lysine => [Dihydrolipoyllysine-residue (2-methylpropanoyl)transferase] S-(3-methylbutanoyl)dihydrolipoyllysine. 4-Methyl-2-oxopentanoate + Thiamin diphosphate <=> 3-Methyl-1-hydroxybutyl-ThPP + CO2 (R07601, EC 1.2.4.4). Catalysed by 2-oxoisovalerate dehydrogenase E1 component subunit alpha: LJ00_23300; 2-oxoisovalerate dehydrogenase E1 component subunit beta: LJ00_23295; 2-oxoisovalerate dehydrogenase E1 component: LJ00_12280. Then: 3-Methyl-1-hydroxybutyl-ThPP + Enzyme N6-(lipoyl)lysine <=> [Dihydrolipoyllysine-residue (2-methylpropanoyl)transferase] S-(3-methylbutanoyl)dihydrolipoyllysine + Thiamin diphosphate (R07602, EC 1.2.4.4). Catalysed by 2-oxoisovalerate dehydrogenase E1 component subunit alpha: LJ00_23300; 2-oxoisovalerate dehydrogenase E1 component subunit beta: LJ00_23295; 2-oxoisovalerate dehydrogenase E1 component: LJ00_12280.
3) [Dihydrolipoyllysine-residue (2-methylpropanoyl)transferase] S-(3-methylbutanoyl)dihydrolipoyllysine => 3-Methylbutanoyl-CoA + Enzyme N6-(dihydrolipoyl)lysine. 3-Methylbutanoyl-CoA + Enzyme N6-(dihydrolipoyl)lysine <=> CoA + [Dihydrolipoyllysine-residue (2-methylpropanoyl)transferase] S-(3-methylbutanoyl)dihydrolipoyllysine (R04097, EC 2.3.1.168). Catalysed by 2-oxoisovalerate dehydrogenase E2 component (dihydrolipoyl transacylase): LJ00_23290.
4) Enzyme N6-(dihydrolipoyl)lysine => Enzyme N6-(lipoyl)lysine. Enzyme N6-(dihydrolipoyl)lysine + NAD+ <=> Enzyme N6-(lipoyl)lysine + NADH + H+ (R07618, EC 1.8.1.4). Catalysed by dihydrolipoyl dehydrogenase: LJ00_04490.
5) From the product of step 3: 3-Methylbutanoyl-CoA => 3-Methylcrotonyl-CoA. 3-Methylbutanoyl-CoA + FAD <=> 3-Methylcrotonyl-CoA + FADH2 (R04095, EC 1.3.8.7). Catalysed by acyl-CoA dehydrogenase: LJ00_00515, LJ00_02630, LJ00_03310, LJ00_10320, LJ00_10370, LJ00_14315, LJ00_16885, LJ00_20210, LJ00_23870, LJ00_23900, LJ00_23920, LJ00_27140.
6) 3-Methylcrotonyl-CoA => 3-Methylglutaconyl-CoA. ATP + 3-Methylcrotonyl-CoA + HCO3- <=> ADP + Orthophosphate + 3-Methylglutaconyl-CoA (R04138, EC 6.4.1.4). Catalysed by 3-methylcrotonyl-CoA carboxylase alpha subunit: LJ00_23325; 3-methylcrotonyl-CoA carboxylase beta subunit: LJ00_23330.
7) 3-Methylglutaconyl-CoA <=> (S)-3-Hydroxy-3-methylglutaryl-CoA. Reaction R02085. No gene is listed for this step.
8) (S)-3-Hydroxy-3-methylglutaryl-CoA => Acetoacetate. (S)-3-Hydroxy-3-methylglutaryl-CoA <=> Acetyl-CoA + Acetoacetate (R01360, EC 4.1.3.4). Catalysed by hydroxymethylglutaryl-CoA lyase: LJ00_10095, LJ00_10330.

## Further reactions
* 3-Methyl-2-oxobutanoic acid + Thiamin diphosphate => 2-Methyl-1-hydroxypropyl-ThPP. 3-Methyl-2-oxobutanoic acid + Thiamin diphosphate <=> 2-Methyl-1-hydroxypropyl-ThPP + CO2 (R07599, EC 1.2.4.4). Catalysed by 2-oxoisovalerate dehydrogenase E1 component subunit alpha: LJ00_23300; 2-oxoisovalerate dehydrogenase E1 component subunit beta: LJ00_23295; 2-oxoisovalerate dehydrogenase E1 component: LJ00_12280.
* 2-Methyl-1-hydroxypropyl-ThPP + Enzyme N6-(lipoyl)lysine <=> [Dihydrolipoyllysine-residue (2-methylpropanoyl)transferase] S-(2-methylpropanoyl)dihydrolipoyllysine + Thiamin diphosphate (R07600, EC 1.2.4.4). Catalysed by 2-oxoisovalerate dehydrogenase E1 component subunit alpha: LJ00_23300; 2-oxoisovalerate dehydrogenase E1 component subunit beta: LJ00_23295; 2-oxoisovalerate dehydrogenase E1 component: LJ00_12280.
* (S)-3-Methyl-2-oxopentanoic acid + Thiamin diphosphate => 2-Methyl-1-hydroxybutyl-ThPP. (S)-3-Methyl-2-oxopentanoic acid + Thiamin diphosphate <=> 2-Methyl-1-hydroxybutyl-ThPP + CO2 (R07603, EC 1.2.4.4). Catalysed by 2-oxoisovalerate dehydrogenase E1 component subunit alpha: LJ00_23300; 2-oxoisovalerate dehydrogenase E1 component subunit beta: LJ00_23295; 2-oxoisovalerate dehydrogenase E1 component: LJ00_12280.
* Enzyme N6-(lipoyl)lysine + 2-Methyl-1-hydroxybutyl-ThPP => [Dihydrolipoyllysine-residue (2-methylpropanoyl)transferase] S-(2-methylbutanoyl)dihydrolipoyllysine + Thiamin diphosphate. 2-Methyl-1-hydroxybutyl-ThPP + Enzyme N6-(lipoyl)lysine <=> [Dihydrolipoyllysine-residue (2-methylpropanoyl)transferase] S-(2-methylbutanoyl)dihydrolipoyllysine + Thiamin diphosphate (R07604, EC 1.2.4.4). Catalysed by 2-oxoisovalerate dehydrogenase E1 component subunit alpha: LJ00_23300; 2-oxoisovalerate dehydrogenase E1 component subunit beta: LJ00_23295; 2-oxoisovalerate dehydrogenase E1 component: LJ00_12280.
* [Dihydrolipoyllysine-residue (2-methylpropanoyl)transferase] S-(2-methylbutanoyl)dihydrolipoyllysine => (S)-2-Methylbutanoyl-CoA + Enzyme N6-(dihydrolipoyl)lysine. (S)-2-Methylbutanoyl-CoA + Enzyme N6-(dihydrolipoyl)lysine <=> CoA + [Dihydrolipoyllysine-residue (2-methylpropanoyl)transferase] S-(2-methylbutanoyl)dihydrolipoyllysine (R03174, EC 2.3.1.168). Catalysed by 2-oxoisovalerate dehydrogenase E2 component (dihydrolipoyl transacylase): LJ00_23290.
* (S)-2-Methylbutanoyl-CoA => 2-Methylbut-2-enoyl-CoA. (S)-2-Methylbutanoyl-CoA + Acceptor <=> 2-Methylbut-2-enoyl-CoA + Reduced acceptor (R03172, EC 1.3.8.5, 1.3.8.7). Catalysed by acyl-CoA dehydrogenase: LJ00_00515, LJ00_02630, LJ00_03310, LJ00_10320, LJ00_10370, LJ00_14315, LJ00_16885, LJ00_20210, LJ00_23870, LJ00_23900, LJ00_23920, LJ00_27140; short-chain 2-methylacyl-CoA dehydrogenase: LJ00_23320.
* 2-Methylbut-2-enoyl-CoA => (2S,3S)-3-Hydroxy-2-methylbutanoyl-CoA. (2S,3S)-3-Hydroxy-2-methylbutanoyl-CoA <=> 2-Methylbut-2-enoyl-CoA + H2O (R04204, EC 4.2.1.17). Catalysed by enoyl-CoA hydratase: LJ00_05205, LJ00_11575, LJ00_15610, LJ00_23285, LJ00_26095; 3-hydroxyacyl-CoA dehydrogenase / enoyl-CoA hydratase / 3-hydroxybutyryl-CoA epimerase: LJ00_28285.
* (2S,3S)-3-Hydroxy-2-methylbutanoyl-CoA <=> 2-Methylacetoacetyl-CoA. (2S,3S)-3-Hydroxy-2-methylbutanoyl-CoA + NAD+ <=> 2-Methylacetoacetyl-CoA + NADH + H+ (R04203, EC 1.1.1.35). Catalysed by 3-hydroxyacyl-CoA dehydrogenase / enoyl-CoA hydratase / 3-hydroxybutyryl-CoA epimerase: LJ00_28285.
* 2-Methylacetoacetyl-CoA => Propanoyl-CoA + Acetyl-CoA. Propanoyl-CoA + Acetyl-CoA <=> CoA + 2-Methylacetoacetyl-CoA (R00927, EC 2.3.1.16). Catalysed by acetyl-CoA acyltransferase: LJ00_14990, LJ00_23905, LJ00_25715, LJ00_29645, LJ00_29705.
* Acetyl-CoA <=> Acetoacetyl-CoA. 2 Acetyl-CoA <=> CoA + Acetoacetyl-CoA (R00238, EC 2.3.1.16, 2.3.1.9). Catalysed by acetyl-CoA C-acetyltransferase: LJ00_29645, LJ00_29705, LJ00_01865, LJ00_09465, LJ00_10990, LJ00_11070, LJ00_11130, LJ00_17945, LJ00_24330, LJ00_26075, LJ00_27295, LJ00_27730, LJ00_28290, LJ00_29290; acetyl-CoA acyltransferase: LJ00_14990, LJ00_23905, LJ00_25715, LJ00_29645, LJ00_29705.
* [Dihydrolipoyllysine-residue (2-methylpropanoyl)transferase] S-(2-methylpropanoyl)dihydrolipoyllysine => 2-Methylpropanoyl-CoA + Enzyme N6-(dihydrolipoyl)lysine. 2-Methylpropanoyl-CoA + Enzyme N6-(dihydrolipoyl)lysine <=> CoA + [Dihydrolipoyllysine-residue (2-methylpropanoyl)transferase] S-(2-methylpropanoyl)dihydrolipoyllysine (R02662, EC 2.3.1.168). Catalysed by 2-oxoisovalerate dehydrogenase E2 component (dihydrolipoyl transacylase): LJ00_23290.
* 2-Methylpropanoyl-CoA => 2-Methylprop-2-enoyl-CoA. 2-Methylpropanoyl-CoA + Acceptor <=> 2-Methylprop-2-enoyl-CoA + Reduced acceptor (R02661, EC 1.3.8.5, 1.3.8.7). Catalysed by acyl-CoA dehydrogenase: LJ00_00515, LJ00_02630, LJ00_03310, LJ00_10320, LJ00_10370, LJ00_14315, LJ00_16885, LJ00_20210, LJ00_23870, LJ00_23900, LJ00_23920, LJ00_27140; short-chain 2-methylacyl-CoA dehydrogenase: LJ00_23320.
* 2-Methylprop-2-enoyl-CoA => (S)-3-Hydroxyisobutyryl-CoA. 2-Methylprop-2-enoyl-CoA + H2O <=> (S)-3-Hydroxyisobutyryl-CoA (R04224, EC 4.2.1.17). Catalysed by enoyl-CoA hydratase: LJ00_05205, LJ00_11575, LJ00_15610, LJ00_23285, LJ00_26095; 3-hydroxyacyl-CoA dehydrogenase / enoyl-CoA hydratase / 3-hydroxybutyryl-CoA epimerase: LJ00_28285.
* (S)-3-Hydroxyisobutyrate <=> (S)-Methylmalonate semialdehyde. (S)-3-Hydroxyisobutyrate + NAD+ <=> (S)-Methylmalonate semialdehyde + NADH + H+ (R05066, EC 1.1.1.31). Catalysed by 3-hydroxyisobutyrate dehydrogenase: LJ00_07475, LJ00_27000.
* (S)-Methylmalonate semialdehyde => Methylmalonate. (S)-Methylmalonate semialdehyde + NAD+ + H2O <=> Methylmalonate + NADH + H+ (R03869, EC 1.2.1.3). Catalysed by aldehyde dehydrogenase (NAD+): LJ00_01550, LJ00_01635, LJ00_02255, LJ00_11140, LJ00_12700, LJ00_14330, LJ00_16855, LJ00_23735, LJ00_28975.
* 3-Methylcrotonyl-CoA <=> 3-Hydroxyisovaleryl-CoA. 3-Hydroxyisovaleryl-CoA <=> 3-Methylcrotonyl-CoA + H2O (R04137, EC 4.2.1.17). Catalysed by enoyl-CoA hydratase: LJ00_05205, LJ00_11575, LJ00_15610, LJ00_23285, LJ00_26095; 3-hydroxyacyl-CoA dehydrogenase / enoyl-CoA hydratase / 3-hydroxybutyryl-CoA epimerase: LJ00_28285.
* Acetoacetate <=> Acetoacetyl-CoA. Succinyl-CoA + Acetoacetate <=> Succinate + Acetoacetyl-CoA (R00410, EC 2.8.3.5). Catalysed by 3-oxoacid CoA-transferase subunit A: LJ00_09475; 3-oxoacid CoA-transferase subunit B: LJ00_09480.
* Acetoacetate => Acetoacetyl-CoA. ATP + Acetoacetate + CoA <=> AMP + Diphosphate + Acetoacetyl-CoA (R01357, EC 6.2.1.16). Catalysed by acetoacetyl-CoA synthetase: LJ00_29790.
* L-Valine <=> 3-Methyl-2-oxobutanoic acid. L-Valine + 2-Oxoglutarate <=> 3-Methyl-2-oxobutanoic acid + L-Glutamate (R01214, EC 2.6.1.42). Catalysed by branched-chain amino acid aminotransferase: LJ00_21200.
* 2-Methyl-3-oxopropanoate => Propanoyl-CoA. 2-Methyl-3-oxopropanoate + CoA + NAD+ <=> Propanoyl-CoA + CO2 + NADH + H+ (R00922, EC 1.2.1.27). Catalysed by malonate-semialdehyde dehydrogenase (acetylating) / methylmalonate-semialdehyde dehydrogenase: LJ00_07485, LJ00_12185.
* L-Isoleucine <=> (S)-3-Methyl-2-oxopentanoic acid. L-Isoleucine + 2-Oxoglutarate <=> (S)-3-Methyl-2-oxopentanoic acid + L-Glutamate (R02199, EC 2.6.1.42). Catalysed by branched-chain amino acid aminotransferase: LJ00_21200.
* L-3-Aminoisobutanoate <=> (S)-Methylmalonate semialdehyde. L-3-Aminoisobutanoate + 2-Oxoglutarate <=> (S)-Methylmalonate semialdehyde + L-Glutamate (R04188, EC 2.6.1.22). Catalysed by 4-aminobutyrate aminotransferase / (S)-3-amino-2-methylpropionate transaminase / 5-aminovalerate transaminase: LJ00_02885, LJ00_14725, LJ00_33040.

This pathway is Valine, leucine and isoleucine degradation - Mycolicibacterium smegmatis MC2 155.
KEGG pathway msb00280
Class: Metabolism > Amino acid metabolism

## Modules complete in this genome
* Propanoyl-CoA metabolism, propanoyl-CoA => succinyl-CoA (M00741)
